Organism: Citrifermentans bremense. Proteins placed by automatic annotation (unreviewed entries).

Sub-pathway: sirohydrochlorin from precorrin-2
Step 1 of 1: precorrin-2 dehydrogenase (EC 1.3.1.76). Genes: GEOBRER4_n0409 (A0A6S6LVZ5)
  precorrin-2 + NAD(+) = sirohydrochlorin + NADH + 2 H(+) [RHEA:15613]

Not placed at a step:
Other members. Genes: GEOBRER4_n0413 (A0A6S6LVH2)

Pathway: siroheme biosynthesis (porphyrin-containing compound metabolism) in Citrifermentans bremense.
